# One carbon pool by folate - Camellia sinensis (tea plant)
KEGG pathway csin00670
Organism: Camellia sinensis (tea plant) (Eukaryotes > Plants > Eudicots > Tea family)
Genes are placed on KEGG's reference pathway by orthology. The organism may not use every step.
Class: Metabolism > Metabolism of cofactors and vitamins

Betaine biosynthesis, choline => betaine (module M00555, complete in this genome)
(1) Choline => Betaine aldehyde. Choline + Oxygen + 2 Reduced ferredoxin + 2 H+ <=> Betaine aldehyde + 2 H2O + 2 Oxidized ferredoxin (R07409, EC 1.14.15.7). Catalysed by choline monooxygenase: 114257288.
(2) Betaine aldehyde => Betaine. Betaine aldehyde + NAD+ + H2O <=> Betaine + NADH + 2 H+ (R02565, EC 1.2.1.8). Catalysed by betaine-aldehyde dehydrogenase: 114290711; aldehyde dehydrogenase family 7 member A1: ALDH7B4 (114307188). Alternatively: Betaine aldehyde + NADP+ + H2O <=> Betaine + NADPH + 2 H+ (R02566, EC 1.2.1.8). Catalysed by betaine-aldehyde dehydrogenase: 114290711; aldehyde dehydrogenase family 7 member A1: ALDH7B4.

Methionine degradation (module M00035, partly present)
(1) L-Methionine => S-Adenosyl-L-methionine. Orthophosphate + Diphosphate + S-Adenosyl-L-methionine <=> ATP + L-Methionine + H2O (R00177, EC 2.5.1.6). Catalysed by S-adenosylmethionine synthetase: MTO3 (114264474), 114270648, 114289492, 114296156, 114300863, 114307565.
(2) S-Adenosyl-L-methionine => S-Adenosyl-L-homocysteine. S-Adenosyl-L-methionine + DNA cytosine <=> S-Adenosyl-L-homocysteine + 5-Methylcytosine in DNA (R04858, EC 2.1.1.37). Catalysed by DNA (cytosine-5)-methyltransferase 1: CMT3 (114256387), 114280116, 114281969, 114290597, 114290610, 114299207, 114304518; DNA (cytosine-5)-methyltransferase 3: 114262439, 114313042, 114313131.
(3) S-Adenosyl-L-homocysteine => L-Homocysteine. S-Adenosyl-L-homocysteine + H2O <=> Adenosine + L-Homocysteine (R00192, EC 3.13.2.1). Catalysed by adenosylhomocysteinase: 114274061, 114302872, 114323687.
(4) L-Serine + L-Homocysteine => L-Cystathionine. Reaction R01290. No gene is listed for this step.

C1-unit interconversion, prokaryotes (module M00140, partly present)
(1) Tetrahydrofolate <=> 5,10-Methylenetetrahydrofolate. 5,10-Methylenetetrahydrofolate + Glycine + H2O <=> Tetrahydrofolate + L-Serine (R00945, EC 2.1.2.1). Catalysed by glycine hydroxymethyltransferase: 114257873, 114268139, 114271572, 114273434, 114274060, 114274647, 114277169, 114277173, 114278493, 114282526, 114296457, 114310760, 114317956, 114323689.
(2) 5,10-Methylenetetrahydrofolate <=> 5,10-Methenyltetrahydrofolate. Reaction R01220. No gene is listed for this step.
(3) 5,10-Methenyltetrahydrofolate <=> 10-Formyltetrahydrofolate. Reaction R01655. No gene is listed for this step.
(4) 10-Formyltetrahydrofolate <=> Tetrahydrofolate. Tetrahydrofolate + Formate + ATP <=> ADP + Orthophosphate + 10-Formyltetrahydrofolate (R00943, EC 6.3.4.3). Catalysed by formate--tetrahydrofolate ligase: THFS (114282934).

Further reactions
  Tetrahydrofolate <=> 5,10-Methylenetetrahydrofolate. [Protein]-S8-aminomethyldihydrolipoyllysine + Tetrahydrofolate <=> Dihydrolipoylprotein + 5,10-Methylenetetrahydrofolate + Ammonia (R04125, EC 2.1.2.10). Catalysed by glycine cleavage system T protein (aminomethyltransferase): 114294074.
  5,10-Methylenetetrahydrofolate <=> Dihydrofolate. dUMP + 5,10-Methylenetetrahydrofolate <=> Dihydrofolate + dTMP (R02101, EC 2.1.1.45). Catalysed by dihydrofolate reductase / thymidylate synthase: 114264669, 114288633.
  Dihydrofolate <=> Tetrahydrofolate. Tetrahydrofolate + NAD+ <=> Dihydrofolate + NADH + H+ (R00936, EC 1.5.1.3). Catalysed by dihydrofolate reductase / thymidylate synthase: 114264669, 114288633.
  Dihydrofolate <=> Tetrahydrofolate. Tetrahydrofolate + NADP+ <=> Dihydrofolate + NADPH + H+ (R00939, EC 1.5.1.3). Catalysed by dihydrofolate reductase / thymidylate synthase: 114264669, 114288633.
  5,10-Methylenetetrahydrofolate => 5-Methyltetrahydrofolate. 5-Methyltetrahydrofolate + NAD+ <=> 5,10-Methylenetetrahydrofolate + NADH + H+ (R07168, EC 1.5.1.54). Catalysed by methylenetetrahydrofolate reductase (NADH): 114286270, 114311310.
  5,10-Methenyltetrahydrofolate => Folinic acid. Folinic acid <=> 5,10-Methenyltetrahydrofolate + H2O (R02300, EC 2.1.2.10). Catalysed by glycine cleavage system T protein (aminomethyltransferase): 114294074.
  Folinic acid => 5,10-Methenyltetrahydrofolate. ATP + Folinic acid + H+ <=> ADP + Orthophosphate + 5,10-Methenyltetrahydrofolate (R02301, EC 6.3.3.2). Catalysed by 5-formyltetrahydrofolate cyclo-ligase: COG0212 (114258761), 114278755, 114286654.
  5,10-Methenyltetrahydrofolate => Tetrahydrofolate. 5'-Phosphoribosylglycinamide + 5,10-Methenyltetrahydrofolate + H2O <=> 5'-Phosphoribosyl-N-formylglycinamide + Tetrahydrofolate (R04326, EC 2.1.2.2). Catalysed by phosphoribosylglycinamide formyltransferase: 114286016.
  10-Formyltetrahydrofolate => Tetrahydrofolate. 10-Formyltetrahydrofolate + H2O <=> Formate + Tetrahydrofolate (R00944, EC 3.5.1.10). Catalysed by formyltetrahydrofolate deformylase: 114270740, 114313725.
  10-Formyltetrahydrofolate <=> Tetrahydrofolate. 10-Formyltetrahydrofolate + 5'-Phosphoribosylglycinamide <=> Tetrahydrofolate + 5'-Phosphoribosyl-N-formylglycinamide (R04325, EC 2.1.2.2). Catalysed by phosphoribosylglycinamide formyltransferase: 114286016.
  10-Formyltetrahydrofolate <=> Tetrahydrofolate. 10-Formyltetrahydrofolate + 1-(5'-Phosphoribosyl)-5-amino-4-imidazolecarboxamide <=> Tetrahydrofolate + 1-(5'-Phosphoribosyl)-5-formamido-4-imidazolecarboxamide (R04560, EC 2.1.2.3). Catalysed by phosphoribosylaminoimidazolecarboxamide formyltransferase / IMP cyclohydrolase: 114259639.
  L-Homocysteine => L-Methionine. S-Methyl-L-methionine + L-Homocysteine <=> 2 L-Methionine (R11063, EC 2.1.1.10). Catalysed by homocysteine S-methyltransferase: 114273364, 114282185, 114288908, 114307024.
  Folate => Tetrahydrofolate. Tetrahydrofolate + 2 NAD+ <=> Folate + 2 NADH + 2 H+ (R00937, EC 1.5.1.3). Catalysed by dihydrofolate reductase / thymidylate synthase: 114264669, 114288633.
  Folate => Tetrahydrofolate. Tetrahydrofolate + 2 NADP+ <=> Folate + 2 NADPH + 2 H+ (R00940, EC 1.5.1.3). Catalysed by dihydrofolate reductase / thymidylate synthase: 114264669, 114288633.
  Folate <=> Dihydrofolate. Dihydrofolate + NAD+ <=> Folate + NADH + H+ (R02235, EC 1.5.1.3). Catalysed by dihydrofolate reductase / thymidylate synthase: 114264669, 114288633.
  Folate <=> Dihydrofolate. Dihydrofolate + NADP+ <=> Folate + NADPH + H+ (R02236, EC 1.5.1.3). Catalysed by dihydrofolate reductase / thymidylate synthase: 114264669, 114288633.

Other genes on the map
  114258636: dihydrolipoyl dehydrogenase 2, chloroplastic-like isoform X1 [K00382; EC 1.8.1.4]
  114265896: glycine cleavage system H protein [K02437]
  114267952: glycine cleavage system H protein [K02437]
  114271541: glycine cleavage system H protein [K02437]
  114277661: dihydrolipoyl dehydrogenase 2, chloroplastic-like isoform X1 [K00382; EC 1.8.1.4]
  114291759: dihydrolipoyl dehydrogenase, mitochondrial [K00382; EC 1.8.1.4]
  114294025: glycine dehydrogenase (decarboxylating), mitochondrial [K00281; EC 1.4.4.2]
  114298477: glycine cleavage system H protein [K02437]
  114304350: glycine cleavage system H protein [K02437]
  114308510: glycine cleavage system H protein [K02437]
  114319217: glycine dehydrogenase (decarboxylating), mitochondrial-like [K00281; EC 1.4.4.2]
  114322667: glycine dehydrogenase (decarboxylating), mitochondrial-like [K00281; EC 1.4.4.2]

Compounds on the reference map, across all species
ATP; S-Adenosyl-L-methionine; S-Adenosyl-L-homocysteine; Glycine; L-Serine; L-Methionine; L-Cysteine; Tetrahydrofolate; Choline; 5,10-Methylenetetrahydrofolate; L-Homocysteine; Adenosine; Sarcosine; 10-Formyltetrahydrofolate; dTMP; dUMP; Dihydrofolate; 5-Methyltetrahydrofolate; 5,10-Methenyltetrahydrofolate; Folate; Betaine aldehyde; 5-Formiminotetrahydrofolate; Betaine; N,N-Dimethylglycine; L-Cystathionine; Folinic acid

Modules complete in this genome
  Tetrahydrofolate biosynthesis, GTP => THF (M00126)
  Betaine biosynthesis, choline => betaine (M00555)
  Glycine cleavage system (M00621)

Related pathways
  Glycine, serine and threonine metabolism; Cysteine and methionine metabolism; Folate biosynthesis
